7,8-dihydroneopterin triphosphate biosynthesis in Paenibacillus lemnae

Class: Cofactor biosynthesis. Proteins placed by automatic annotation (unreviewed entries).

Sub-pathway: 7,8-dihydroneopterin triphosphate from GTP
Step 1 of 1: GTP cyclohydrolase I (EC 3.5.4.16). Genes: folE (HII30_20240, A0A848MC56)
  GTP + H2O = 7,8-dihydroneopterin 3'-triphosphate + formate + H(+) [RHEA:17473]
